Organism: Massilia eburnea. Proteins placed by automatic annotation (unreviewed entries).

Sub-pathway: N-formimidoyl-L-glutamate from L-histidine
Step 1 of 3: histidine ammonia-lyase (EC 4.3.1.3). Genes: hutH (GM658_27005, A0A6L6QPX4)
  L-histidine = trans-urocanate + NH4(+) [RHEA:21232]
Step 2 of 3: urocanate hydratase (EC 4.2.1.49). Genes: hutU (GM658_27000, A0A6L6QPI2)
  4-imidazolone-5-propanoate = trans-urocanate + H2O [RHEA:13101]
Step 3 of 3: imidazolonepropionase (EC 3.5.2.7). Genes: hutI (GM658_27025, A0A6L6QQC5)
  4-imidazolone-5-propanoate + H2O = N-formimidoyl-L-glutamate [RHEA:23660]

Pathway: L-histidine degradation into L-glutamate (amino-acid degradation) in Massilia eburnea.
